Xylene degradation - Paenibacillus sp. JDR-2
KEGG pathway pjd00622
Organism: Paenibacillus sp. JDR-2 (Prokaryotes > Bacteria > Bacilli > Paenibacillus)
Genes are placed on KEGG's reference pathway by orthology. The organism may not use every step.
Class: Metabolism > Xenobiotics biodegradation and metabolism

Reactions
4-Methylbenzyl alcohol => p-Tolualdehyde. 4-Methylbenzyl alcohol + NAD+ <=> p-Tolualdehyde + NADH + H+ (R05282, EC 1.1.1.90). Catalysed by aryl-alcohol dehydrogenase: Pjdr2_6217.
2-Methylbenzyl alcohol => 2-Methylbenzaldehyde. 2-Methylbenzyl alcohol + NAD+ <=> 2-Methylbenzaldehyde + NADH + H+ (R05348, EC 1.1.1.90). Catalysed by aryl-alcohol dehydrogenase: Pjdr2_6217.
3-Methylbenzyl alcohol => 3-Methylbenzaldehyde. 3-Methylbenzyl alcohol + NAD+ <=> 3-Methylbenzaldehyde + NADH + H+ (R05347, EC 1.1.1.90). Catalysed by aryl-alcohol dehydrogenase: Pjdr2_6217.
4-Hydroxy-2-oxopentanoate => Pyruvate + Acetaldehyde. Acetaldehyde + Pyruvate <=> 4-Hydroxy-2-oxopentanoate (R00750, EC 4.1.3.39). Catalysed by 4-hydroxy 2-oxovalerate aldolase: Pjdr2_1367.
4-Methylcatechol => 2-Hydroxy-5-methyl-cis,cis-muconic semialdehyde. 4-Methylcatechol + Oxygen <=> 2-Hydroxy-5-methyl-cis,cis-muconic semialdehyde (R05295, EC 1.13.11.2). Catalysed by catechol 2,3-dioxygenase: Pjdr2_2046.
2-Hydroxy-5-methyl-cis,cis-muconate <=> 2-Oxo-5-methyl-cis-muconate (R05389, EC 5.3.2.6). Catalysed by 4-oxalocrotonate tautomerase: Pjdr2_5935.
2,3-Dihydroxytoluene => 2-Hydroxy-6-keto-2,4-heptadienoate. 2,3-Dihydroxytoluene + Oxygen <=> 2-Hydroxy-6-keto-2,4-heptadienoate (R04089, EC 1.13.11.2). Catalysed by catechol 2,3-dioxygenase: Pjdr2_2046.

Compounds on the reference map, across all species
Pyruvate; Acetyl-CoA; Acetaldehyde; Propanoyl-CoA; Propanal; 2-Hydroxy-2,4-pentadienoate; Toluate; 2,3-Dihydroxytoluene; 4-Hydroxy-2-oxopentanoate; 2-Hydroxy-6-keto-2,4-heptadienoate; p-Cymene; p-Cumic alcohol; 4-Isopropylbenzaldehyde; p-Cumate; cis-2,3-Dihydroxy-2,3-dihydro-p-cumate; 2,3-Dihydroxy-p-cumate; 2-Hydroxy-3-carboxy-6-oxo-7-methylocta-2,4-dienoate; 2-Hydroxy-6-oxo-7-methylocta-2,4-dienoate; 1,6-Dihydroxy-5-methylcyclohexa-2,4-dienecarboxylate; cis-1,2-Dihydroxy-4-methylcyclohexa-3,5-diene-1-carboxylate; 4-Methylcatechol; 1,2-Dihydroxy-6-methylcyclohexa-3,5-dienecarboxylate; p-Xylene; 4-Methylbenzyl alcohol; p-Tolualdehyde; 2-Hydroxy-5-methyl-cis,cis-muconic semialdehyde; 4-Hydroxy-2-oxohexanoic acid; m-Xylene; 3-Methylbenzaldehyde; m-Methylbenzoate; o-Xylene; 2-Methylbenzyl alcohol; 2-Methylbenzaldehyde; o-Toluate; 3-Methylbenzyl alcohol; 2-Hydroxy-5-methyl-cis,cis-muconate; 2-Oxo-5-methyl-cis-muconate; 2-Hydroxy-cis-hex-2,4-dienoate

Related pathways
Glycolysis / Gluconeogenesis; Citrate cycle (TCA cycle); Propanoate metabolism
